# Protein modification > phosphorylation > CMGC protein kinase superfamily > CDK protein kinase families > protein kinase (CDKE/CDK8)

Organism: Setaria viridis
Source: MapMan bin assignment (PLAZA 5.0)

Genes assigned to this bin (1):
- LOC117836999 (cyclin-dependent kinase E-1)

Identifier: 18.4.3.1.5
Parent bin: Protein modification > phosphorylation > CMGC protein kinase superfamily > CDK protein kinase families
